A KEGG organism pathway
Organism: Apodemus sylvaticus (European woodmouse) (Eukaryotes > Animals > Mammals > Rodents)
Projected from a reference pathway through KEGG orthologs, so not all of it need apply to this organism.

Interactions and regulation (reference wiring, genes placed by orthology)
Key: -> activation, -| inhibition, => induced expression, =| repressed expression, --- binding, -+- dissociation, ..> indirect effect, -/- lost interaction, ... state change.
Adam17 -> Hbegf
Hbegf -> Egfr
Cxcr2/127691887 [CXCR1] ..> Adam10
Adam10 -> Hbegf
Csk -| Src/Lyn
Pak1 -> Map3k14
Pak1 ..> Map2k4 (phosphorylation)
Map3k14 -> the complex of Chuk + Ikbkg + Ikbkb (phosphorylation)
Map2k4 -> Mapk8/Mapk9/Mapk10 (phosphorylation)
Mapk8/Mapk9/Mapk10 -> Jun
Jun => 127696412 [CXCL1_2_3]
Chuk phosphorylates Nfkbia
Nfkbia -+- Nfkb1/Rela
Nfkb1/Rela => Ccl5; 127696412 [CXCL1_2_3]
Ikbkb phosphorylates Nfkbia
Mapk12 group (Mapk12, Mapk11, Mapk14, Mapk13) => 127696412 [CXCL1_2_3]
Ptprz1 ..> Git1 (phosphorylation)
Nod1 ..> Nfkb1/Rela
Atp6v1h group (Atp6v1h, Atp6v1a, Atp6v0d1, Atp6v0d2, Atp6v1b2, Atp6v1b1, Atp6v1c1, Atp6v1c2, Atp6v1d, Atp6v1e1, Atp6v1e2, Atp6v1f, Atp6v1g2, Atp6v1g1, Atp6v1g3, Atp6v0e2, Atp6v0e1, Atp6v0a2, Atp6v0a4, Tcirg1, Atp6v0a1, Atp6v0c, Atp6v0b, Atp6ap1, 127675296 [ATPeV0C]) is linked to H+ (relation type not given)

Genes
Plcg1 (127686195): phosphatidylinositol phospholipase C, gamma-1 [K01116; EC 3.1.4.11]
Atp6v1h (127680505): V-type H+-transporting ATPase subunit H [K02144]
Atp6v1a (127666342): V-type H+-transporting ATPase subunit A [K02145; EC 7.1.2.2]
Atp6v0d1 (127671528): V-type H+-transporting ATPase subunit d [K02146]
Atp6v0d2 (127679836): V-type H+-transporting ATPase subunit d [K02146]
Atp6v1b2 (127668932): (RefSeq) V-type proton ATPase subunit B, brain isoform [K02147]
Atp6v1b1 (127678846): (RefSeq) V-type proton ATPase subunit B, kidney isoform [K02147]
Atp6v1c1 (127667513): V-type H+-transporting ATPase subunit C [K02148]
Atp6v1c2 (127687449): V-type H+-transporting ATPase subunit C [K02148]
Atp6v1d (127687203): V-type H+-transporting ATPase subunit D [K02149]
Atp6v1e1 (127679135): V-type H+-transporting ATPase subunit E [K02150]
Atp6v1e2 (127686767): V-type H+-transporting ATPase subunit E [K02150]
Atp6v1f (127678417): V-type H+-transporting ATPase subunit F [K02151]
Atp6v1g2 (127669927): V-type H+-transporting ATPase subunit G [K02152]
Atp6v1g1 (127680869): V-type H+-transporting ATPase subunit G [K02152]
Atp6v1g3 (127697509): V-type H+-transporting ATPase subunit G [K02152]
Atp6v0e2 (127677433): V-type H+-transporting ATPase subunit e [K02153]
Atp6v0e1 (127694152): V-type H+-transporting ATPase subunit e [K02153]
Atp6v0a2 (127672415): (RefSeq) V-type proton ATPase 116 kDa subunit a 2 [K02154]
Atp6v0a4 (127677387): (RefSeq) V-type proton ATPase 116 kDa subunit a 4 isoform X1 [K02154]
Tcirg1 (127693261): (RefSeq) V-type proton ATPase 116 kDa subunit a 3 [K02154]
Atp6v0a1 (127695497): (RefSeq) V-type proton ATPase 116 kDa subunit a 1 isoform X1 [K02154]
127675296: V-type H+-transporting ATPase 16kDa proteolipid subunit [K02155]
Atp6v0c (127694679): V-type H+-transporting ATPase 16kDa proteolipid subunit [K02155]
Casp3 (127668739): caspase 3 [K02187; EC 3.4.22.56]
Nfkb1 (127682655): nuclear factor NF-kappa-B p105 subunit [K02580]
Atp6v0b (127681159): V-type H+-transporting ATPase 21kDa proteolipid subunit [K03661]
Atp6ap1 (127674319): V-type H+-transporting ATPase S1 subunit [K03662]
127691887: C-X-C chemokine receptor type 1 [K04175]
Egfr (127696026): (RefSeq) epidermal growth factor receptor [K04361; EC 2.7.10.1]
Rac1 (127673107): (RefSeq) ras-related C3 botulinum toxin substrate 1 [K04392]
127680236: cell division control protein 42 homolog [K04393]
Cdc42 (127681499): (RefSeq) cell division control protein 42 homolog isoform X1 [K04393]
Pak1 (127665772): (RefSeq) LOW QUALITY PROTEIN: serine/threonine-protein kinase PAK 1 [K04409; EC 2.7.11.1]
Map2k4 (127693731): mitogen-activated protein kinase kinase 4 [K04430; EC 2.7.12.2]
Mapk8 (127690613): mitogen-activated protein kinase 8/9/10 (c-Jun N-terminal kinase) [K04440; EC 2.7.11.24]
Mapk9 (127693530): mitogen-activated protein kinase 8/9/10 (c-Jun N-terminal kinase) [K04440; EC 2.7.11.24]
Mapk10 (127696261): mitogen-activated protein kinase 8/9/10 (c-Jun N-terminal kinase) [K04440; EC 2.7.11.24]
Mapk12 (127667557): p38 MAP kinase [K04441; EC 2.7.11.24]
Mapk11 (127667558): p38 MAP kinase [K04441; EC 2.7.11.24]
Mapk14 (127669916): p38 MAP kinase [K04441; EC 2.7.11.24]
Mapk13 (127669983): p38 MAP kinase [K04441; EC 2.7.11.24]
Jun (127680955): transcription factor AP-1 [K04448]
Map3k14 (127693803): mitogen-activated protein kinase kinase kinase 14 [K04466; EC 2.7.11.25]
Chuk (127687060): inhibitor of nuclear factor kappa-B kinase subunit alpha [K04467; EC 2.7.11.10]
Nfkbia (127687319): NF-kappa-B inhibitor alpha [K04734]
Rela (127692218): transcription factor p65 [K04735]
Cxcr2 (127692708): (RefSeq) C-X-C chemokine receptor type 2 [K05050]
Met (127678373): proto-oncogene tyrosine-protein kinase Met [K05099; EC 2.7.10.1]
127696412: C-X-C motif chemokine 2 [K05505]
Src (127686172): tyrosine-protein kinase Src [K05704; EC 2.7.10.2]
Csk (127688998): (RefSeq) tyrosine-protein kinase CSK [K05728; EC 2.7.10.4]
Git1 (127693980): G protein-coupled receptor kinase interactor 1 [K05737]
Lyn (127680513): tyrosine-protein kinase Lyn [K05854; EC 2.7.10.2]
Plcg2 (127671978): phosphatidylinositol phospholipase C, gamma-2 [K05859; EC 3.1.4.11]
Adam17 (127687439): disintegrin and metalloproteinase domain-containing protein 17 [K06059; EC 3.4.24.86]
F11r (127697178): junctional adhesion molecule 1 [K06089]
Adam10 (127688848): disintegrin and metalloproteinase domain-containing protein 10 [K06704; EC 3.4.24.81]
Jam2 (127666074): junctional adhesion molecule 2 [K06735]
Jam3 (127689286): junctional adhesion molecule 3 [K06785]
Igsf5 (127665834): junctional adhesion molecule 4 [K06786]
Ikbkb (127668811): inhibitor of nuclear factor kappa-B kinase subunit beta [K07209; EC 2.7.11.10]
Ikbkg (127675793): inhibitor of nuclear factor kappa-B kinase subunit gamma [K07210]
Ptpn11 (127672396): tyrosine-protein phosphatase non-receptor type 11 [K07293; EC 3.1.3.48]
Ptprz1 (127677861): receptor-type tyrosine-protein phosphatase zeta [K08114; EC 3.1.3.48]
Hbegf (127663966): heparin-binding EGF-like growth factor [K08523]
Nod1 (127678647): nucleotide-binding oligomerization domain-containing protein 1 [K08727]
Ccl5 (127695510): C-C motif chemokine 5 [K12499]

The pathway described above: Epithelial cell signaling in Helicobacter pylori infection - Apodemus sylvaticus (European woodmouse)
KEGG pathway asyl05120
Class: Human Diseases > Infectious disease: bacterial

Two major virulence factors of H. pylori are the vacuolating cytotoxin (VacA) and the cag type-IV secretion system (T4SS) and its translocated effector protein, cytotoxin-associated antigen A (CagA). VacA binds to lipid rafts and glycosylphosphatidylinositol-anchored proteins (GPI-APs) of the target cell membrane. After insertion into the plasma membrane, VacA channels are endocytosed and eventually reach late endosomal compartments, increasing their permeability to anions with enhancement of the electrogenic vacuolar ATPase (v-ATPase) proton pump. In the presence of weak bases, osmotically active acidotropic ions will accumulate in the endosomes. This leads to water influx and vesicle swelling, an essential step in vacuole formation. In addition, it is reported that the VacA cleavage product binds to the tyrosine phosphatase receptor zeta (Ptprz) on epithelial cells and the induced signaling leads to the phosphorylation of the G protein-coupled receptor kinase-interactor 1 (Git1) and induces ulcerogenesis in mice. The other virulence factor cag T4SS mediates the translocation of the effector protein CagA, which is subsequently phosphorylated by a Src kinase. Phosphorylated CagA interacts with the protein tyrosine phosphatase SHP-2, thus stimulating its phosphatase activity. Activated SHP-2 is able to induce MAPK signalling through Ras/Raf-dependent and -independent mechanisms. Deregulation of this pathway by CagA may lead to abnormal proliferation and movement of gastric epithelial cells.
